# Alanine, aspartate and glutamate metabolism - Myxocyprinus asiaticus (Chinese sucker)
KEGG pathway masi00250
Organism: Myxocyprinus asiaticus (Chinese sucker) (Eukaryotes > Animals > Fishes > Cypriniformes)
The steps and any description are KEGG's general ones. This genome's genes are matched to them by orthology.
Class: Metabolism > Amino acid metabolism

[GABA (gamma-Aminobutyrate) shunt (module M00027, complete in this genome)]
(1) L-Glutamate => 4-Aminobutanoate. L-Glutamate <=> 4-Aminobutanoate + CO2 (R00261, EC 4.1.1.15). Catalysed by glutamate decarboxylase: 127431853, gad1b (127446185), 127446837, 127440463, 127434244, 127448067, 127442365, 127448675.
(2) 4-Aminobutanoate <=> Succinate semialdehyde. 4-Aminobutanoate + 2-Oxoglutarate <=> Succinate semialdehyde + L-Glutamate (R01648, EC 2.6.1.19). Catalysed by 4-aminobutyrate aminotransferase / (S)-3-amino-2-methylpropionate transaminase: 127450097, 127452042.
(3) Succinate semialdehyde => Succinate. Succinate semialdehyde + NAD+ + H2O <=> Succinate + NADH + H+ (R00713, EC 1.2.1.24). Catalysed by succinate-semialdehyde dehydrogenase: 127453991.

[Further reactions]
  L-Glutamate <=> Ammonia + 2-Oxoglutarate. L-Glutamate + NAD+ + H2O <=> 2-Oxoglutarate + Ammonia + NADH + H+ (R00243, EC 1.4.1.3). Catalysed by glutamate dehydrogenase (NAD(P)+): 127427264, glud1b (127423591), glud1a (127411865).
  L-Glutamate <=> Ammonia + 2-Oxoglutarate. L-Glutamate + NADP+ + H2O <=> 2-Oxoglutarate + Ammonia + NADPH + H+ (R00248, EC 1.4.1.3). Catalysed by glutamate dehydrogenase (NAD(P)+): 127427264, glud1b, glud1a.
  L-Glutamate => L-Glutamine. ATP + L-Glutamate + Ammonia <=> ADP + Orthophosphate + L-Glutamine (R00253, EC 6.3.1.2). Catalysed by glutamine synthetase: 127430602, 127446595, 127428604, 127428605, glula (127441408), 127448712, 127442576.
  L-Glutamine => Ammonia + L-Glutamate. L-Glutamine + H2O <=> L-Glutamate + Ammonia (R00256, EC 3.5.1.2, 6.3.5.5). Catalysed by glutaminase: 127424654, 127437952, glsa (127438041), 127438773, 127438965, 127415164, 127447109, glsb (127447937), glsl (127436124); carbamoyl-phosphate synthase / aspartate carbamoyltransferase / dihydroorotase: 127410052, 127415950.
  Ammonia => Carbamoyl phosphate. 2 ATP + Ammonia + CO2 + H2O <=> 2 ADP + Orthophosphate + Carbamoyl phosphate (R00149, EC 6.3.4.16). Catalysed by carbamoyl-phosphate synthase (ammonia): cps1 (127447239).
  L-Glutamine => Carbamoyl phosphate. 2 ATP + L-Glutamine + HCO3- + H2O <=> 2 ADP + Orthophosphate + L-Glutamate + Carbamoyl phosphate (R00575, EC 6.3.5.5). Catalysed by carbamoyl-phosphate synthase / aspartate carbamoyltransferase / dihydroorotase: 127410052, 127415950.
  2-Oxoglutaramate => 2-Oxoglutarate. 2-Oxoglutaramate + H2O <=> 2-Oxoglutarate + Ammonia (R00269, EC 3.5.1.3). Catalysed by omega-amidase: nit2 (127446230).
  L-Glutamine => D-Glucosamine 6-phosphate. L-Glutamine + D-Fructose 6-phosphate <=> L-Glutamate + D-Glucosamine 6-phosphate (R00768, EC 2.6.1.16). Catalysed by glutamine---fructose-6-phosphate transaminase (isomerizing): 127424679, 127431109, 127415119, gfpt2 (127429205).
  L-Glutamine => 5-Phosphoribosylamine. 5-Phosphoribosylamine + Diphosphate + L-Glutamate <=> L-Glutamine + 5-Phospho-alpha-D-ribose 1-diphosphate + H2O (R01072, EC 2.4.2.14). Catalysed by amidophosphoribosyltransferase: 127410007, 127415947.
  (S)-1-Pyrroline-5-carboxylate <=> L-Glutamate. (S)-1-Pyrroline-5-carboxylate + NAD+ + 2 H2O <=> L-Glutamate + NADH + H+ (R00707, EC 1.2.1.88). Catalysed by 1-pyrroline-5-carboxylate dehydrogenase: aldh4a1 (127426030), 127428001.
  (S)-1-Pyrroline-5-carboxylate <=> L-Glutamate. (S)-1-Pyrroline-5-carboxylate + NADP+ + 2 H2O <=> L-Glutamate + NADPH + H+ (R00708, EC 1.2.1.88). Catalysed by 1-pyrroline-5-carboxylate dehydrogenase: aldh4a1, 127428001.
  Citrate => beta-Citryl-L-glutamate. ATP + Citrate + L-Glutamate <=> ADP + Orthophosphate + beta-Citryl-L-glutamate (R10677, EC 6.3.1.17). Catalysed by beta-citrylglutamate/N-acetylaspartylglutamate synthase: 127414466, 127424193.
  L-Alanine <=> Pyruvate. L-Alanine + 2-Oxoglutarate <=> Pyruvate + L-Glutamate (R00258, EC 2.6.1.2). Catalysed by alanine transaminase: 127451750, gptl (127409666), 127440779, 127441360, 127441496, si:ch211-217a12.1 (127422916), 127442014.
  L-Alanine => Pyruvate. L-Alanine + Glyoxylate <=> Pyruvate + Glycine (R00369, EC 2.6.1.44). Catalysed by alanine-glyoxylate transaminase / (R)-3-amino-2-methylpropionate-pyruvate transaminase: agxt2 (127430776), 127428452; alanine-glyoxylate transaminase / serine-glyoxylate transaminase / serine-pyruvate transaminase: agxta (127445732), agxtb (127441308).
  2-Oxosuccinamate => Oxaloacetate. 2-Oxosuccinamate + H2O <=> Oxaloacetate + Ammonia (R00348, EC 3.5.1.3). Catalysed by omega-amidase: nit2.
  L-Aspartate <=> Oxaloacetate. L-Aspartate + 2-Oxoglutarate <=> Oxaloacetate + L-Glutamate (R00355, EC 2.6.1.1). Catalysed by aspartate aminotransferase, cytoplasmic: got1l1 (127424310), 127412252, 127413726; aspartate aminotransferase, mitochondrial: got2b (127449545), 127455978, 127446492, 127417169.
  L-Aspartate => Oxaloacetate. L-Aspartate + H2O + Oxygen <=> Oxaloacetate + Ammonia + Hydrogen peroxide (R00357, EC 1.4.3.2). Catalysed by L-amino-acid oxidase: 127421781, il4i1 (127429679).
  D-Aspartate => Oxaloacetate. D-Aspartate + H2O + Oxygen <=> Oxaloacetate + Ammonia + Hydrogen peroxide (R00359, EC 1.4.3.1). Catalysed by D-aspartate oxidase: ddo (127410677).
  L-Asparagine => L-Aspartate. L-Asparagine + H2O <=> L-Aspartate + Ammonia (R00485, EC 3.5.1.1). Catalysed by L-asparaginase / beta-aspartyl-peptidase: 127411781, si:dkey-103j14.5 (127411824).
  L-Aspartate => N-Acetyl-L-aspartate. Acetyl-CoA + L-Aspartate <=> CoA + N-Acetyl-L-aspartate (R00487, EC 2.3.1.17). Catalysed by aspartate N-acetyltransferase: 127442657, 127411728.
  N-Acetyl-L-aspartate => L-Aspartate. N-Acetyl-L-aspartate + H2O <=> Acetate + L-Aspartate (R00488, EC 3.5.1.15). Catalysed by aspartoacylase: aspa (127421429), 127440141.
  L-Aspartate <=> L-Asparagine. ATP + L-Aspartate + L-Glutamine + H2O <=> AMP + Diphosphate + L-Asparagine + L-Glutamate (R00578, EC 6.3.5.4). Catalysed by asparagine synthase (glutamine-hydrolysing): 127425579.
  L-Aspartate => N6-(1,2-Dicarboxyethyl)-AMP. GTP + IMP + L-Aspartate <=> GDP + Orthophosphate + N6-(1,2-Dicarboxyethyl)-AMP (R01135, EC 6.3.4.4). Catalysed by adenylosuccinate synthase: 127430483, adss1 (127455193), 127413675, 127428650, 127410719, 127411772.
  N6-(1,2-Dicarboxyethyl)-AMP => Fumarate. N6-(1,2-Dicarboxyethyl)-AMP <=> Fumarate + AMP (R01083, EC 4.3.2.2). Catalysed by adenylosuccinate lyase: 127451402.
  L-Aspartate => N-Carbamoyl-L-aspartate. Carbamoyl phosphate + L-Aspartate <=> Orthophosphate + N-Carbamoyl-L-aspartate (R01397, EC 2.1.3.2). Catalysed by carbamoyl-phosphate synthase / aspartate carbamoyltransferase / dihydroorotase: 127410052, 127415950.
  L-Aspartate => N-(L-Arginino)succinate. ATP + L-Citrulline + L-Aspartate <=> AMP + Diphosphate + N-(L-Arginino)succinate (R01954, EC 6.3.4.5). Catalysed by argininosuccinate synthase: 127440033, 127423495.
  N-(L-Arginino)succinate => Fumarate. N-(L-Arginino)succinate <=> Fumarate + L-Arginine (R01086, EC 4.3.2.1). Catalysed by argininosuccinate lyase: 127431114.
  N-Acetyl-L-aspartate => N-Acetylaspartylglutamate. ATP + N-Acetyl-L-aspartate + L-Glutamate <=> ADP + Orthophosphate + N-Acetylaspartylglutamate (R10678, EC 6.3.2.41). Catalysed by beta-citrylglutamate/N-acetylaspartylglutamate synthase: 127414466, 127424193.

[Compounds on the reference map, across all species]
Ammonia; Pyruvate; L-Glutamate; 2-Oxoglutarate; Oxaloacetate; L-Alanine; Succinate; L-Aspartate; L-Glutamine; Fumarate; L-Asparagine; Citrate; Carbamoyl phosphate; Succinate semialdehyde; 4-Aminobutanoate; D-Glucosamine 6-phosphate; D-Aspartate; N-Carbamoyl-L-aspartate; 2-Oxoglutaramate; N-Acetyl-L-aspartate; 2-Oxosuccinamate; 5-Phosphoribosylamine; N-(L-Arginino)succinate; N6-(1,2-Dicarboxyethyl)-AMP; (S)-1-Pyrroline-5-carboxylate; N-Acetylaspartylglutamate; beta-Citryl-L-glutamate; N-Acetylaspartylglutamylglutamate

[Modules complete in this genome]
  GABA (gamma-Aminobutyrate) shunt (M00027)

[Related pathways]
  Glycolysis / Gluconeogenesis; Citrate cycle (TCA cycle); Arginine biosynthesis; Purine metabolism; Pyrimidine metabolism; Glycine, serine and threonine metabolism; Arginine and proline metabolism; Histidine metabolism; beta-Alanine metabolism; D-Amino acid metabolism; Glutathione metabolism; Amino sugar and nucleotide sugar metabolism; Pyruvate metabolism; Glyoxylate and dicarboxylate metabolism; Butanoate metabolism; Nicotinate and nicotinamide metabolism; Pantothenate and CoA biosynthesis; Porphyrin metabolism; Nitrogen metabolism
